One subsystem of EMBL GEMs Legionella tunisiensis LegM, a genome-scale metabolic model of Legionella tunisiensis LegM: 3 reactions and 2 genes.
The model file names no subsystems; reactions are grouped by the subsystem or pathway that their identifiers have in BiGG, VMH, KEGG or MetaCyc, so a group may be only a fragment of its pathway.

- Acetyl-CoA + H2O + 2,3,4,5-Tetrahydrodipicolinate -> CoA + N-Acetyl-L-2-amino-6-oxopimelate in the cytosol. L-2,3,4,5-tetrahydrodipicolinate N2-acetyltransferase (EC 2.3.1.89), encoded by WP_019217566.1.
- L-Glutamate + N-Acetyl-L-2-amino-6-oxopimelate <-> 2-Oxoglutarate + N6-Acetyl-LL-2,6-diaminoheptanedioate in the cytosol. E N-acetyl-L,L-diaminopimelate aminotransferase (EC 2.6.1.-), encoded by WP_019215595.1.
- H2O + N6-Acetyl-LL-2,6-diaminoheptanedioate <-> LL-2,6-Diaminoheptanedioate + Acetate in the cytosol. N-acetyl-L,L-diaminopimelate deacetylase (EC 3.5.1.47), no gene assigned.

Genes: WP_019215595.1, WP_019217566.1

Subsystem: Lysine biosynthesis